Pentose phosphate pathway in Basidiobolus meristosporus CBS 931.73

Class: Carbohydrate degradation. Proteins placed by automatic annotation (unreviewed entries).

Sub-pathway: D-glyceraldehyde 3-phosphate and beta-D-fructose 6-phosphate from D-ribose 5-phosphate and D-xylulose 5-phosphate (non-oxidative stage)
Step 2 of 3: transaldolase (EC 2.2.1.2). Genes: K493DRAFT_278941 (A0A1Y1YR45), K493DRAFT_328909 (A0A1Y1YST4)
  D-sedoheptulose 7-phosphate + D-glyceraldehyde 3-phosphate = D-erythrose 4-phosphate + beta-D-fructose 6-phosphate [RHEA:17053]

Sub-pathway: D-ribulose 5-phosphate from D-glucose 6-phosphate (oxidative stage)
Step 1 of 3: glucose-6-phosphate dehydrogenase (NADP(+)) (EC 1.1.1.49); glucose-6-phosphate dehydrogenase [NAD(P)(+)] (EC 1.1.1.363). Genes: K493DRAFT_357874 (A0A1Y1XVE3), K493DRAFT_266399 (A0A1Y1XW24), K493DRAFT_345288 (A0A1Y1Z5C8)
  D-glucose 6-phosphate + NADP(+) = 6-phospho-D-glucono-1,5-lactone + NADPH + H(+) [RHEA:15841]
Step 2 of 3: 6-phosphogluconolactonase (EC 3.1.1.31). Genes: K493DRAFT_319549 (A0A1Y1XQZ5), K493DRAFT_316424 (A0A1Y1Y549)
  6-phospho-D-glucono-1,5-lactone + H2O = 6-phospho-D-gluconate + H(+) [RHEA:12556]
Step 3 of 3: phosphogluconate dehydrogenase (NADP(+)-dependent, decarboxylating) (EC 1.1.1.44). Genes: K493DRAFT_364390 (A0A1Y1WAY9), K493DRAFT_77126 (A0A1Y1XS37), K493DRAFT_356951 (A0A1Y1XXC5), K493DRAFT_281155 (A0A1Y1YIL4)
  6-phospho-D-gluconate + NADP(+) = D-ribulose 5-phosphate + CO2 + NADPH [RHEA:10116]

Sub-pathway: D-xylulose 5-phosphate from D-ribulose 5-phosphate (non-oxidative stage)
Step 1 of 1: ribulose-phosphate 3-epimerase (EC 5.1.3.1). Genes: K493DRAFT_310416 (A0A1Y1Z982), K493DRAFT_309992 (A0A1Y1ZCU3)
  D-ribulose 5-phosphate = D-xylulose 5-phosphate [RHEA:13677]
